One subsystem of EMBL GEMs Lentibacillus halodurans CGMCC 1 3702, a genome-scale metabolic model of Lentibacillus halodurans CGMCC 1 3702: 3 reactions and 3 genes.
The model file names no subsystems; reactions are grouped by the subsystem or pathway that their identifiers have in BiGG, VMH, KEGG or MetaCyc, so a group may be only a fragment of its pathway.

1. Glycerate kinase, EC 2.7.1.31
   ATP + (R)-Glycerate => 3-Phospho-D-glycerate + ADP + H+  (cytosol)
   Genes: WP_090240721.1

2. Glycolate dehydrogenase (NAD), EC 1.1.1.79
   Glyoxylate + H+ + Nicotinamide adenine dinucleotide - reduced => Glycolate + Nicotinamide adenine dinucleotide  (cytosol)
   Genes: WP_090236244.1 or WP_090241616.1

3. Glycolate dehydrogenase (NADP), EC 1.1.1.79
   Glyoxylate + H+ + Nicotinamide adenine dinucleotide phosphate - reduced => Glycolate + Nicotinamide adenine dinucleotide phosphate  (cytosol)
   Genes: WP_090241616.1

Subsystem: Glyoxylate Metabolism